MapMan bin: Enzyme classification > EC_1 oxidoreductases > EC_1.8 oxidoreductase acting on sulfur group of donor
Species: Micromonas commoda
Database: MapMan bin assignment (PLAZA 5.0)
Identifier: 50.1.8
Parent bin: Enzyme classification > EC_1 oxidoreductases

Genes assigned to this bin (6):
- MCO05G623
- MCO07G037
- MCO07G075
- MCO07G368
- MCO08G038
- MCO10G167
